EMBL GEMs Bacillus selenitireducens MLS10: Methionine Metabolism
Organism: Bacillus selenitireducens MLS10
22 reactions and 15 genes.
The model file names no subsystems; reactions are grouped by the subsystem or pathway that their identifiers have in BiGG, VMH, KEGG or MetaCyc, so a group may be only a fragment of its pathway.

- Acetyl-CoA + L-Homoserine <=> CoA + O Acetyl L homoserine in the cytosol. Homoserine O trans acetylase (EC 2.3.1.31), encoded by WP_013172149.1 or WP_013174151.1.
- Hydrogen sulfide + O Acetyl L homoserine => Acetate + H+ + L-Homocysteine in the cytosol. O acetylhomoserine  thiol  lyase (EC 2.5.1.49), encoded by WP_013171512.1 or WP_013172149.1.
- S-Adenosyl-L-methionine + L-Homocysteine => S-Adenosyl-L-homocysteine + H+ + L-Methionine in the cytosol. Homocysteine S-methyltransferase (EC 2.1.1.10), encoded by WP_013172358.1.
- S-Adenosyl-L-homocysteine + H2O => Adenine + S-Ribosyl-L-homocysteine in the cytosol. S-adenosylhomocysteine nucleosidase (EC 3.2.2.9), encoded by WP_013173355.1.
- S-Ribosyl-L-homocysteine => 4,5-dihydroxy-2,3-pentanedione + L-Homocysteine in the cytosol. S-ribosylhomocysteine cleavage enzyme (EC 4.4.1.21), encoded by WP_013172518.1.
- 4,5-dihydroxy-2,3-pentanedione => H2O + 4-hydroxy-5-methyl-3(2H)-furanone in the cytosol. 4,5-dihydroxy-2,3-pentanedione cyclization (spontaneous), spontaneous (no gene).
- 5-Methyltetrahydrofolate + L-Homocysteine => H+ + L-Methionine + 5,6,7,8-Tetrahydrofolate in the cytosol. Methionine synthase (EC 2.1.1.13), encoded by WP_013171452.1 or WP_013173543.1.
- ATP + H2O + L-Methionine => S-Adenosyl-L-methionine + Phosphate + Diphosphate in the cytosol. Methionine adenosyltransferase (EC 2.5.1.6), encoded by WP_013172165.1.
- S-Adenosyl-L-methionine + Cytosine <=> S-Adenosyl-L-homocysteine + H+ + 5-Methylcytosine in the cytosol. Cytosine 5 methyltransferase (EC 2.1.1.37), no gene assigned.
- H2O + L-Methionine => 2-Oxobutanoate + Ammonium + Methanethiol in the cytosol. Methionine g lyase (EC 4.4.1.11), encoded by WP_013171512.1 or WP_013172954.1.
- Hydrogen peroxide + L-Methionine => H2O + L-Methionine Sulfoxide in the cytosol. Methionine oxidation (spontaneous), spontaneous (no gene).
- L-Methionine Sulfoxide + Reduced thioredoxin => H2O + L-Methionine + Oxidized thioredoxin in the cytosol. L-methionine-S-oxide reductase (EC 1.8.4.14), encoded by WP_013173344.1 or (WP_013172333.1 and WP_049773637.1).
- Hydrogen peroxide + L-Methionine => H2O + L-methionine-R-sulfoxide in the cytosol. Methionine oxidation 2 (spontaneous), spontaneous (no gene).
- L-methionine-R-sulfoxide + Reduced thioredoxin => H2O + L-Methionine + Oxidized thioredoxin in the cytosol. L-methionine-R-sulfoxide reductase (EC 1.8.4.14), encoded by WP_013173344.1.
- L-Cysteine + O Acetyl L homoserine => Acetate + L-Cystathionine + H+ in the cytosol. Metb1 (EC 2.5.1.48), encoded by WP_013171512.1.
- L-Cystathionine + H2O => 2-Oxobutanoate + L-Cysteine + Ammonium in the cytosol. Cystathionine g lyase (EC 4.4.1.1), encoded by WP_013171512.1.
- L-Cysteine + O-Succinyl-L-homoserine => L-Cystathionine + H+ + Succinate in the cytosol. O-succinylhomoserine lyase (L-cysteine) (EC 2.5.1.48), encoded by WP_013171512.1 or WP_013172149.1.
- L-Cystathionine + H2O => L-Homocysteine + Ammonium + Pyruvate in the cytosol. Cystathionine b-lyase (EC 4.4.1.8), encoded by WP_013171412.1 or WP_013171512.1.
- L-Homoserine + Succinyl-CoA => CoA + O-Succinyl-L-homoserine in the cytosol. Homoserine O-succinyltransferase (EC 2.3.1.46), encoded by WP_013174151.1.
- Hydrogen sulfide + O-Succinyl-L-homoserine => L-Homocysteine + Succinate in the cytosol. O succinylhomoserine lyase  H2S (EC 2.5.1.-, 2.5.1.48), encoded by WP_013171450.1.
- Hydrogen sulfide + O-Succinyl-L-homoserine => H+ + L-Homocysteine + Succinate in the cytosol. O-succinylhomoserine lyase (H2S) (EC 2.5.1.48), encoded by WP_013171512.1 or WP_013172149.1.
- H2O + O-Succinyl-L-homoserine => 2-Oxobutanoate + H+ + Ammonium + Succinate in the cytosol. O succinylhomoserine lyase  elimination   reversible (EC 4.2.99.9), encoded by WP_013171450.1 or WP_013171512.1.